# Virion - Lassa virus and SFTS virus - Cyprinodon variegatus (sheepshead minnow)
KEGG pathway cvg03273
Organism: Cyprinodon variegatus (sheepshead minnow) (Eukaryotes > Animals > Fishes > other Teleostei)
Projected from a reference pathway through KEGG orthologs, so not all of it need apply to this organism.
Class: Genetic Information Processing > Information processing in viruses

Genes:
  tfrc (107083638): transferrin receptor protein 1 [K06503]
  tfr1b (107094809): transferrin receptor protein 1-like [K06503]
  lamp1a (107088301): lysosome-associated membrane glycoprotein 1 [K06528]
  lamp2 (107093701): lysosome-associated membrane glycoprotein 2 isoform X1 [K06528]
  lamp1b (107099893): lysosome-associated membrane glycoprotein 1-like [K06528]
  nrp2a (107093732): neuropilin-2 isoform X1 [K06819]
  107105061: neuropilin-2-like [K06819]
  myh9 (107087670): myosin-9 isoform X1 [K10352]
  107095973: myosin-10 [K10352]
  myh11 (107096621): myosin-11 [K10352]
  107104536: myosin-10-like [K10352]
  pcdh20 (107082503): protocadherin-20 [K16498]
  pcdh7a (107085720): protocadherin-7-like [K16498]
  107087816: protocadherin-1-like isoform X1 [K16498]
